dTDP-L-rhamnose biosynthesis

Organism: Zea mays Oh7B
Source: MaizeGDB_E2P2_Oh7B E2P2 pathway table (computationally predicted pathway/genome database)

Identifier: DTDPRHAMSYN-PWY
Pathway class: dTDP-sugar Biosynthesis
Evidence in the reference record: experimental

Summary (from the reference record of this pathway):
β-L-rhamnopyranose is a deoxysugar that functions as a building block of the glycan component of the lipopolysaccharide present in ECA, the enterobacterial common antigen, and of the O-antigens of many bacterial species [PMID 11114506, 14670712]. L-rhamnose is also a component of the plant cell wall pectic polysaccharides rhamnogalacturonan type I and rhamnogalacturonan type II and is present in diverse plant secondary metabolites including anthocyanins, flavonoids and triterpenoids. L-rhamnose has also been observed in archaebacteria. For example, it is the terminal saccharide of the tetrasaccharide attached to the surface (S)-layer glycoprotein Asn-498 of the halophilic archaeon Haloferax volcanii [PMID 22029420, 24194539, 24831810]. Some bacteria such as the actinomycete Saccharopolyspora spinosa also utilize β-L-rhamnopyranose as a component of secondary metabolites (see spinosyn A biosynthesis for an example) [PMID 11544225] [PMID 19126547]. Like most deoxysugars, β-L-rhamnopyranose is synthesized in the activated form of a nucleotide sugar - dTDP-β-L-rhamnose. However, at least in some plants, such as mung bean (Vigna radiata), both dTDP-β-L-rhamnose and UDP-β-L-rhamnose act as sugar donors for the rhamnosylation of flavonoids [PMID 13864832]. Biosynthesis starts with α-D-glucopyranose 1-phosphate, which is activated by dTTP and converted to dTDP-4-dehydro-6-deoxy-α-D-glucopyranose in two steps. The first enzyme of the pathway, RmlA (RfbA) (EC 2.7.7.24), catalyzes the transfer of a thymidylmonophosphate nucleotide to α-D-glucopyranose 1-phosphate [PMID 11053865]. The second enzyme, RmlB (EC 4.2.1.46), catalyzes the oxidation of the C4 hydroxyl group of the sugar, followed by dehydration [PMID 10666612, 11243820]. These two steps are common in the synthesis of many modified sugars used for O-antigen synthesis (see superpathway of dTDP-glucose-derived O-antigen building blocks biosynthesis). dTDP-4-dehydro-6-deoxy-α-D-glucopyranose is then converted to dTDP-4-dehydro-β-L-rhamnose by the action of RmlC (EC 5.1.3.13) [PMID 10089454, 10802738]. In most organisms this enzyme only participates in β-L-rhamnopyranose production, although in some streptomyces species it also participates in synthesis of dTDP-4-O-demethyl-β-L-noviose (see dTDP-4-O-demethyl-β-L-noviose biosynthesis) [PMID 15752721]. The final enzyme of this pathway, EC 1.1.1.133, dTDP-4-dehydrorhamnose reductase, reduces the carbon at the 4th position, resulting in β-L-rhamnopyranose [PMID 10666586]. The pathway is ubiquitous and highly conserved in both Gram-positive and Gram-negative bacteria. It is also found in plants, fungi, and lower eukaryotes [PMID 27009306]. The last two enzymatic activities (epimerase and reductase) are performed in plants by one bifunctional enzyme, NRS/ER [PMID 15020741].

Steps:
1. D-glucopyranose 6-phosphate <=> α-D-glucopyranose 1-phosphate (EC 5.4.2.2; PHOSPHOGLUCMUT-RXN)
   enzyme: phosphoglucomutase (alpha-D-glucose-1,6-bisphosphate-dependent), encoded by Zm00038ab056650, Zm00038ab163050, Zm00038ab220090, Zm00038ab246350, Zm00038ab272140, Zm00038ab272150, Zm00038ab281050, Zm00038ab313240, Zm00038ab316010, Zm00038ab374530, Zm00038ab446970
2. dTTP + α-D-glucopyranose 1-phosphate + H+ => dTDP-α-D-glucose + diphosphate (EC 2.7.7.24; DTDPGLUCOSEPP-RXN)
   no enzyme is linked to this step in the database
3. dTDP-α-D-glucose => H2O + dTDP-4-dehydro-6-deoxy-α-D-glucopyranose (EC 4.2.1.46; DTDPGLUCDEHYDRAT-RXN)
   enzyme: dTDP-glucose 4,6-dehydratase, encoded by Zm00038ab267350
4. dTDP-4-dehydro-6-deoxy-α-D-glucopyranose => dTDP-4-dehydro-β-L-rhamnose (EC 5.1.3.13; DTDPDEHYDRHAMEPIM-RXN)
   enzyme: dTDP-4-dehydrorhamnose 3,5-epimerase, encoded by Zm00038ab255470
5. dTDP-4-dehydro-β-L-rhamnose + NADPH + H+ => dTDP-β-L-rhamnose + NADP+ (EC 1.1.1.133; DTDPDEHYRHAMREDUCT-RXN)
   enzyme: dTDP-4-dehydrorhamnose reductase, encoded by Zm00038ab255470

Genes (13): Zm00038ab056650, Zm00038ab163050, Zm00038ab220090, Zm00038ab246350, Zm00038ab272140, Zm00038ab272150, Zm00038ab281050, Zm00038ab313240, Zm00038ab316010, Zm00038ab374530, Zm00038ab446970, Zm00038ab267350, Zm00038ab255470
